Lipoprotein biosynthesis (N-acyl transfer) in Gloeocapsopsis dulcis AAB1 = 1H9

Class: Protein modification. Proteins placed by automatic annotation (unreviewed entries).

Member: apolipoprotein N-acyltransferase (EC 2.3.1.269). Genes: lnt (BWI75_16705, A0A6N8FXX2)
  N-terminal S-1,2-diacyl-sn-glyceryl-L-cysteinyl-[lipoprotein] + a glycerophospholipid = N-acyl-S-1,2-diacyl-sn-glyceryl-L-cysteinyl-[lipoprotein] + a 2-acyl-sn-glycero-3-phospholipid + H(+) [RHEA:48228]
